Polypeptide chain elongation in Pseudarthrobacter enclensis

Class: Protein biosynthesis. Proteins placed by automatic annotation (unreviewed entries).

Other members. Genes: efp (AS031_07080, A0A0V8ISZ0)
